MapMan bin: Protein homeostasis > ubiquitin-proteasome system > ubiquitin-fold protein conjugation > ubiquitin conjugation (ubiquitylation) > ubiquitin-ligase E3 activities
Species: Oropetium thomaeum
Database: MapMan bin assignment (PLAZA 5.0)
Identifier: 19.2.2.1.4
Parent bin: Protein homeostasis > ubiquitin-proteasome system > ubiquitin-fold protein conjugation > ubiquitin conjugation (ubiquitylation)
Child terms with annotated genes: Protein homeostasis > ubiquitin-proteasome system > ubiquitin-fold protein conjugation > ubiquitin conjugation (ubiquitylation) > ubiquitin-ligase E3 activities > HECT-type E3 ligase activities (8); Protein homeostasis > ubiquitin-proteasome system > ubiquitin-fold protein conjugation > ubiquitin conjugation (ubiquitylation) > ubiquitin-ligase E3 activities > U-Box E3 ligase activities (38); Protein homeostasis > ubiquitin-proteasome system > ubiquitin-fold protein conjugation > ubiquitin conjugation (ubiquitylation) > ubiquitin-ligase E3 activities > RING-domain E3 ligase activities (176); Protein homeostasis > ubiquitin-proteasome system > ubiquitin-fold protein conjugation > ubiquitin conjugation (ubiquitylation) > ubiquitin-ligase E3 activities > RBR-type E3 ligase activities (19)

Protein homeostasis > ubiquitin-proteasome system > ubiquitin-fold protein conjugation > ubiquitin conjugation (ubiquitylation) > ubiquitin-ligase E3 activities > HECT-type E3 ligase activities (8):
Ot_Chr4_g08180, Ot_Chr2_g05531, Ot_Chr10_g26468, Ot_Chr2_gn32270, Ot_Chr5_g15380, Ot_Chr6_g26178, Ot_Chr5_g04858, Ot_Chr5_g03018

Protein homeostasis > ubiquitin-proteasome system > ubiquitin-fold protein conjugation > ubiquitin conjugation (ubiquitylation) > ubiquitin-ligase E3 activities > U-Box E3 ligase activities (38):
Ot_Chr5_g15229, Ot_Chr1_g11381, Ot_Chr5_g03325, Ot_Chr1_g19389, Ot_Chr6_g08640, Ot_Chr2_g05990, Ot_Chr2_g15972, Ot_Chr3_g09936, Ot_Chr2_g10593, Ot_Chr4_g00580, Ot_Chr2_g15940, Ot_Chr1_g18995, Ot_Chr9_g13704, Ot_Chr9_gn39325, Ot_Chr3_g18722, Ot_Chr1_g26407, Ot_Chr3_gn34260, Ot_Chr2_g06456, Ot_Chr1_g19166, Ot_Chr2_g10897, Ot_Chr10_g16841, Ot_Chr2_gn32343, Ot_Chr5_gn36626, Ot_Chr1_g04098, Ot_Chr10_g21811,
Ot_Chr1_g11200, Ot_Chr6_g08891, Ot_Chr3_g13103, Ot_Chr2_g05960, Ot_Chr6_g01525, Ot_Chr1_g26696, Ot_Chr3_g13010, Ot_Chr1_g04138, Ot_Chr6_g11948, Ot_Chr4_g00880, Ot_Chr2_g16082, Ot_Chr1_g19304, Ot_Chr9_g13726

Protein homeostasis > ubiquitin-proteasome system > ubiquitin-fold protein conjugation > ubiquitin conjugation (ubiquitylation) > ubiquitin-ligase E3 activities > RING-domain E3 ligase activities (176):
Ot_Chr10_g16837, Ot_Chr10_g16947, Ot_Chr10_g16968, Ot_Chr10_g17049, Ot_Chr10_g18156, Ot_Chr10_g23991, Ot_Chr10_g24034, Ot_Chr10_g26558, Ot_Chr10_gn30101, Ot_Chr1_g02481, Ot_Chr1_g02522, Ot_Chr1_g02523, Ot_Chr1_g02524, Ot_Chr1_g02550, Ot_Chr1_g02863, Ot_Chr1_g04173, Ot_Chr1_g04180, Ot_Chr1_g04277, Ot_Chr1_g04460, Ot_Chr1_g04461, Ot_Chr1_g04672, Ot_Chr1_g11072, Ot_Chr1_g11330, Ot_Chr1_g11462, Ot_Chr1_g14256,
Ot_Chr1_g18408, Ot_Chr1_g19022, Ot_Chr1_g19385, Ot_Chr1_g19990, Ot_Chr1_g20128, Ot_Chr1_g20186, Ot_Chr1_g21042, Ot_Chr1_g21105, Ot_Chr1_g21129, Ot_Chr1_g21149, Ot_Chr1_g21156, Ot_Chr1_g21653, Ot_Chr1_g22015, Ot_Chr1_g25688, Ot_Chr1_g26062, Ot_Chr1_gn30749, Ot_Chr1_gn31115, Ot_Chr1_gn31176, Ot_Chr1_gn31450, Ot_Chr1_gn31456, Ot_Chr1_gn31907, Ot_Chr2_g05624, Ot_Chr2_g05628, Ot_Chr2_g05932, Ot_Chr2_g05957,
Ot_Chr2_g06057, Ot_Chr2_g06137, Ot_Chr2_g06363, Ot_Chr2_g06506, Ot_Chr2_g06552, Ot_Chr2_g10958, Ot_Chr2_g11016, Ot_Chr2_g15594, Ot_Chr2_g16246, Ot_Chr2_g16250, Ot_Chr2_g17259, Ot_Chr2_g17281, Ot_Chr2_g17472, Ot_Chr2_g17706, Ot_Chr2_g17708, Ot_Chr2_gn32075, Ot_Chr2_gn32355, Ot_Chr2_gn32495, Ot_Chr2_gn32499, Ot_Chr2_gn32765, Ot_Chr2_gn32799, Ot_Chr2_gn33446, Ot_Chr3_g06973, Ot_Chr3_g06987, Ot_Chr3_g07177,
Ot_Chr3_g10010, Ot_Chr3_g11523, Ot_Chr3_g11557, Ot_Chr3_g11662, Ot_Chr3_g12554, Ot_Chr3_g12632, Ot_Chr3_g13059, Ot_Chr3_g13130, Ot_Chr3_g17771, Ot_Chr3_g18605, Ot_Chr3_g18769, Ot_Chr3_g22863, Ot_Chr3_g22898, Ot_Chr3_g26990, Ot_Chr3_gn33844, Ot_Chr3_gn33874, Ot_Chr3_gn33964, Ot_Chr3_gn33981, Ot_Chr3_gn34189, Ot_Chr3_gn34276, Ot_Chr3_gn34430, Ot_Chr4_g00093, Ot_Chr4_g00094, Ot_Chr4_g00233, Ot_Chr4_g00324,
Ot_Chr4_g00475, Ot_Chr4_g00737, Ot_Chr4_g00842, Ot_Chr4_g00875, Ot_Chr4_g01193, Ot_Chr4_g07803, Ot_Chr4_g08204, Ot_Chr4_g08234, Ot_Chr4_g08383, Ot_Chr4_g19738, Ot_Chr4_g26505, Ot_Chr4_gn34980, Ot_Chr4_gn34990, Ot_Chr4_gn35248, Ot_Chr5_g02986, Ot_Chr5_g03037, Ot_Chr5_g03038, Ot_Chr5_g03111, Ot_Chr5_g03374, Ot_Chr5_g03883, Ot_Chr5_g03966, Ot_Chr5_g03985, Ot_Chr5_g04825, Ot_Chr5_g05161, Ot_Chr5_g05362,
Ot_Chr5_g14089, Ot_Chr5_g15491, Ot_Chr5_gn35943, Ot_Chr5_gn36392, Ot_Chr5_gn36401, Ot_Chr5_gn36531, Ot_Chr5_gn36634, Ot_Chr6_g01418, Ot_Chr6_g01427, Ot_Chr6_g01430, Ot_Chr6_g01466, Ot_Chr6_g01497, Ot_Chr6_g01534, Ot_Chr6_g01608, Ot_Chr6_g01876, Ot_Chr6_g01879, Ot_Chr6_g02102, Ot_Chr6_g08853, Ot_Chr6_g12188, Ot_Chr6_g20745, Ot_Chr6_g20747, Ot_Chr6_g20799, Ot_Chr6_g22704, Ot_Chr6_g27671, Ot_Chr6_gn36995,
Ot_Chr6_gn37114, Ot_Chr7_g10299, Ot_Chr7_g10310, Ot_Chr7_g10349, Ot_Chr7_g10562, Ot_Chr7_g13201, Ot_Chr7_g13243, Ot_Chr7_g13314, Ot_Chr7_g13410, Ot_Chr7_gn38160, Ot_Chr7_gn38164, Ot_Chr7_gn38175, Ot_Chr9_g02189, Ot_Chr9_g13921, Ot_Chr9_g14540, Ot_Chr9_g14556, Ot_Chr9_g20312, Ot_Chr9_g20375, Ot_Chr9_g23188, Ot_Chr9_g23313, Ot_Chr9_g27842, Ot_Chr9_gn39374, Ot_Chr9_gn39477, Ot_Un197_g28013, Ot_Un1_g16399,
Ot_Un76_gn41103

Protein homeostasis > ubiquitin-proteasome system > ubiquitin-fold protein conjugation > ubiquitin conjugation (ubiquitylation) > ubiquitin-ligase E3 activities > RBR-type E3 ligase activities (19):
Ot_Chr10_g24158, Ot_Chr2_gn32680, Ot_Chr6_g01557, Ot_Chr2_g06406, Ot_Chr4_gn35171, Ot_Chr2_g06086, Ot_Chr6_gn37008, Ot_Chr7_gn37938, Ot_Chr9_g14623, Ot_Chr9_g02164, Ot_Chr2_g22219, Ot_Chr4_g27777, Ot_Chr9_g02163, Ot_Chr9_g02162, Ot_Chr6_g11970, Ot_Chr7_g28347, Ot_Chr10_g26115, Ot_Chr6_gn37007, Ot_Chr4_g27778
